One subsystem of Flavobacterium_sp_S1_bc01_testmultiplegenomes (TheMEMOLab/SalmonMicrobialGenomeAtlas_SMGA), a genome-scale metabolic model of Flavobacterium sp. S1: 21 reactions and 28 genes.
The model file names no subsystems; reactions are grouped by the subsystem or pathway that their identifiers have in BiGG, VMH, KEGG or MetaCyc, so a group may be only a fragment of its pathway.

reaction | equation | compartment | EC | gene rule | PMID
Acetyl CoA glycine C acetyltransferase | Acetyl-CoA + Glycine => Coenzyme A + L-2-Amino-3-oxobutanoate | cytosol | 2.3.1.29 | Flavobacterium_sp._S1_bc01__testmultiplegenomes.RAST.CDS.1707 or Flavobacterium_sp._S1_bc01__testmultiplegenomes.RAST.CDS.2483 | -
ATP L aspartate 4 phosphotransferase | ATP + L-Aspartate <=> ADP + 4-Phospho-L-aspartate | cytosol | 2.7.2.4 | Flavobacterium_sp._S1_bc01__testmultiplegenomes.RAST.CDS.1817 or Flavobacterium_sp._S1_bc01__testmultiplegenomes.RAST.CDS.2995 or Flavobacterium_sp._S1_bc01__testmultiplegenomes.RAST.CDS.1019 | -
L Aspartate 4 semialdehyde NADP plus oxidoreductase phosphorylating | H+ + Nicotinamide adenine dinucleotide phosphate - reduced + 4-Phospho-L-aspartate => Phosphate + Nicotinamide adenine dinucleotide phosphate + L-Aspartate 4-semialdehyde | cytosol | 1.2.1.11 | Flavobacterium_sp._S1_bc01__testmultiplegenomes.RAST.CDS.1219 | -
L Homoserine NAD plus oxidoreductase | Nicotinamide adenine dinucleotide + L-Homoserine <=> H+ + Nicotinamide adenine dinucleotide - reduced + L-Aspartate 4-semialdehyde | cytosol | 1.1.1.3 | Flavobacterium_sp._S1_bc01__testmultiplegenomes.RAST.CDS.2995 or Flavobacterium_sp._S1_bc01__testmultiplegenomes.RAST.CDS.1019 | -
L homoserine NADP plus oxidoreductase | Nicotinamide adenine dinucleotide phosphate + L-Homoserine <=> H+ + Nicotinamide adenine dinucleotide phosphate - reduced + L-Aspartate 4-semialdehyde | cytosol | 1.1.1.3 | Flavobacterium_sp._S1_bc01__testmultiplegenomes.RAST.CDS.1019 or Flavobacterium_sp._S1_bc01__testmultiplegenomes.RAST.CDS.2995 | -
O phospho L serine phosphohydrolase | H2O + O-Phospho-L-serine => Phosphate + L-Serine | cytosol | 3.1.3.3 | Flavobacterium_sp._S1_bc01__testmultiplegenomes.RAST.CDS.2008 | -
L serine ammonia lyase | L-Serine => Pyruvate + Ammonium | cytosol | 4.2.1.13, 4.3.1.17, 4.3.1.19 | Flavobacterium_sp._S1_bc01__testmultiplegenomes.RAST.CDS.3767 and Flavobacterium_sp._S1_bc01__testmultiplegenomes.RAST.CDS.3767 | -
5 10 Methylenetetrahydrofolate glycine hydroxymethyltransferase | H2O + Glycine + 5,10-Methylenetetrahydrofolate <=> L-Serine + 5,6,7,8-Tetrahydrofolate | cytosol | 2.1.2.1 | Flavobacterium_sp._S1_bc01__testmultiplegenomes.RAST.CDS.57 | -
L serine hydro lyase adding 1 C indol 3 ylglycerol 3 phosphate L tryptophan and glyceraldehyde 3 phosphate forming | L-Serine + C'-(3-Indolyl)-glycerol 3-phosphate => H2O + L-Tryptophan + Glyceraldehyde 3-phosphate | cytosol | 4.2.1.20 | Flavobacterium_sp._S1_bc01__testmultiplegenomes.RAST.CDS.2822 and Flavobacterium_sp._S1_bc01__testmultiplegenomes.RAST.CDS.2820 | -
L serine hydro lyase adding homocysteine L cystathionine forming | L-Homocysteine + L-Serine <=> H2O + L-Cystathionine | cytosol | 4.2.1.22 | Flavobacterium_sp._S1_bc01__testmultiplegenomes.RAST.CDS.2693 or Flavobacterium_sp._S1_bc01__testmultiplegenomes.RAST.CDS.2228 | -
L cystathionine cysteine lyase deaminating 2 oxobutanoate forming | H2O + L-Cystathionine => Ammonium + L-Cysteine + 2-Oxobutanoate | cytosol | 4.4.1.1 | Flavobacterium_sp._S1_bc01__testmultiplegenomes.RAST.CDS.1645 | -
S aminomethyldihydrolipoylprotein 6S tetrahydrofolate aminomethyltransferase ammonia forming | 5,6,7,8-Tetrahydrofolate + S Aminomethyldihydrolipoylprotein => Ammonium + 5,10-Methylenetetrahydrofolate + Dihydrolipolprotein | cytosol | 2.1.2.10 | Flavobacterium_sp._S1_bc01__testmultiplegenomes.RAST.CDS.2699 and Flavobacterium_sp._S1_bc01__testmultiplegenomes.RAST.CDS.1935 | -
dihydrolipoylprotein NAD plus oxidoreductase | Nicotinamide adenine dinucleotide + Dihydrolipolprotein <=> H+ + Nicotinamide adenine dinucleotide - reduced + Lipoylprotein | cytosol | 1.8.1.4 | Flavobacterium_sp._S1_bc01__testmultiplegenomes.RAST.CDS.2526 or Flavobacterium_sp._S1_bc01__testmultiplegenomes.RAST.CDS.2953 | -
glycine lipoylprotein oxidoreductase decarboxylating and acceptor aminomethylating | H+ + Glycine + Lipoylprotein => CO2 + S Aminomethyldihydrolipoylprotein | cytosol | 1.4.4.2 | Flavobacterium_sp._S1_bc01__testmultiplegenomes.RAST.CDS.926 | -
succinyl CoA glycine C succinyltransferase decarboxylating | H+ + Glycine + Succinyl-CoA => CO2 + 5-Amino-4-oxopentanoate + Coenzyme A | cytosol | 2.3.1.37 | unknown gene | -
3 Phospho D glycerate NAD plus 2 oxidoreductase | Nicotinamide adenine dinucleotide + 3-Phospho-D-glycerate <=> H+ + Nicotinamide adenine dinucleotide - reduced + 3-Phosphohydroxypyruvate | cytosol | 1.1.1.95 | Flavobacterium_sp._S1_bc01__testmultiplegenomes.RAST.CDS.1313 or Flavobacterium_sp._S1_bc01__testmultiplegenomes.RAST.CDS.2568 | -
3 Phosphoserine 2 oxoglutarate aminotransferase | 2-Oxoglutarate + O-Phospho-L-serine <=> L-Glutamate + 3-Phosphohydroxypyruvate | cytosol | 2.6.1.52 | Flavobacterium_sp._S1_bc01__testmultiplegenomes.RAST.CDS.2569 | -
ATP L homoserine O phosphotransferase | ATP + L-Homoserine => H+ + ADP + O-Phospho-L-homoserine | cytosol | 2.7.1.39 | Flavobacterium_sp._S1_bc01__testmultiplegenomes.RAST.CDS.2994 or Flavobacterium_sp._S1_bc01__testmultiplegenomes.RAST.CDS.1995 | -
O phospho L homoserine phosphate lyase adding waterL threonine forming | H2O + O-Phospho-L-homoserine => Phosphate + L-Threonine | cytosol | 4.2.3.1, 4.2.99.2 | Flavobacterium_sp._S1_bc01__testmultiplegenomes.RAST.CDS.2993 | -
aminoacetone oxygen oxidoreductasedeaminating | H2O + O2 + Aminoacetone => Hydrogen peroxide + Ammonium + Methylglyoxal | cytosol | 1.4.3.21, 1.4.3.4 | Flavobacterium_sp._S1_bc01__testmultiplegenomes.RAST.CDS.1844 | -
R08557 | Nicotinamide adenine dinucleotide + Choline <=> H+ + Nicotinamide adenine dinucleotide - reduced + Betaine aldehyde | cytosol | 1.1.1.1 | Flavobacterium_sp._S1_bc01__testmultiplegenomes.RAST.CDS.2583 or Flavobacterium_sp._S1_bc01__testmultiplegenomes.RAST.CDS.3453 | -

Genes: Flavobacterium_sp._S1_bc01__testmultiplegenomes.RAST.CDS.3767, Flavobacterium_sp._S1_bc01__testmultiplegenomes.RAST.CDS.1707, Flavobacterium_sp._S1_bc01__testmultiplegenomes.RAST.CDS.2483, Flavobacterium_sp._S1_bc01__testmultiplegenomes.RAST.CDS.1817, Flavobacterium_sp._S1_bc01__testmultiplegenomes.RAST.CDS.2995, Flavobacterium_sp._S1_bc01__testmultiplegenomes.RAST.CDS.1019, Flavobacterium_sp._S1_bc01__testmultiplegenomes.RAST.CDS.2008, Flavobacterium_sp._S1_bc01__testmultiplegenomes.RAST.CDS.57, Flavobacterium_sp._S1_bc01__testmultiplegenomes.RAST.CDS.1645, Flavobacterium_sp._S1_bc01__testmultiplegenomes.RAST.CDS.2993, Flavobacterium_sp._S1_bc01__testmultiplegenomes.RAST.CDS.1313, Flavobacterium_sp._S1_bc01__testmultiplegenomes.RAST.CDS.2568, Flavobacterium_sp._S1_bc01__testmultiplegenomes.RAST.CDS.2994, Flavobacterium_sp._S1_bc01__testmultiplegenomes.RAST.CDS.1995, Flavobacterium_sp._S1_bc01__testmultiplegenomes.RAST.CDS.1219, Flavobacterium_sp._S1_bc01__testmultiplegenomes.RAST.CDS.1844, Flavobacterium_sp._S1_bc01__testmultiplegenomes.RAST.CDS.2822, Flavobacterium_sp._S1_bc01__testmultiplegenomes.RAST.CDS.2820, Flavobacterium_sp._S1_bc01__testmultiplegenomes.RAST.CDS.2569, Flavobacterium_sp._S1_bc01__testmultiplegenomes.RAST.CDS.926, Flavobacterium_sp._S1_bc01__testmultiplegenomes.RAST.CDS.2526, Flavobacterium_sp._S1_bc01__testmultiplegenomes.RAST.CDS.2953, Flavobacterium_sp._S1_bc01__testmultiplegenomes.RAST.CDS.2699, Flavobacterium_sp._S1_bc01__testmultiplegenomes.RAST.CDS.1935, Flavobacterium_sp._S1_bc01__testmultiplegenomes.RAST.CDS.2583, Flavobacterium_sp._S1_bc01__testmultiplegenomes.RAST.CDS.3453, Flavobacterium_sp._S1_bc01__testmultiplegenomes.RAST.CDS.2693, Flavobacterium_sp._S1_bc01__testmultiplegenomes.RAST.CDS.2228

Subsystem: Glycine, serine and threonine metabolism